MapMan bin: RNA processing > RNA surveillance > exosome complex > associated co-factor activities > poly(A) RNA polymerase (TRF4)
Species: Calamus simplicifolius
Database: MapMan bin assignment (PLAZA 5.0)
Identifier: 16.4.1.2.5
Parent bin: RNA processing > RNA surveillance > exosome complex > associated co-factor activities

Genes assigned to this bin (1):
- CALSI_Maker00013578
